Tyrosine, Tryptophan, and Phenylalanine Metabolism in Terriglobus saanensis SP1PR4
Subsystem of EMBL GEMs Terriglobus saanensis SP1PR4, a genome-scale metabolic model of Terriglobus saanensis SP1PR4. It holds 20 reactions and 24 genes.
The model file names no subsystems; reactions are grouped by the subsystem or pathway that their identifiers have in BiGG, VMH, KEGG or MetaCyc, so a group may be only a fragment of its pathway.

reaction | equation | compartment | EC | gene rule | PMID
DDPA: 3-deoxy-D-arabino-heptulosonate 7-phosphate synthetase | D-Erythrose 4-phosphate + H2O + Phosphoenolpyruvate -> 2-Dehydro-3-deoxy-D-arabino-heptonate 7-phosphate + Phosphate | cytosol | 2.5.1.54 | WP_013566608.1 or WP_013570342.1 | -
DHQS: 3-dehydroquinate synthase | 2-Dehydro-3-deoxy-D-arabino-heptonate 7-phosphate -> 3-Dehydroquinate + Phosphate | cytosol | 4.2.3.4 | WP_013567175.1 or WP_013568033.1 or WP_049780784.1 | -
DHQTi: 3-dehydroquinate dehydratase, irreversible | 3-Dehydroquinate -> 3-Dehydroshikimate + H2O | cytosol | 4.2.1.10 | - | -
SHK3Dr: Shikimate dehydrogenase | 3-Dehydroshikimate + H+ + NADPH <-> NADP+ + Shikimate | cytosol | 1.1.1.282 | - | -
SHKK: Shikimate kinase | ATP + Shikimate -> ADP + H+ + Shikimate 5-phosphate | cytosol | 2.7.1.71 | WP_013567473.1 | -
PSCVT: 3-phosphoshikimate 1-carboxyvinyltransferase | Phosphoenolpyruvate + Shikimate 5-phosphate <-> 5-O-(1-Carboxyvinyl)-3-phosphoshikimate + Phosphate | cytosol | 2.5.1.19 | WP_013568416.1 | -
CHORS: Chorismate synthase | 5-O-(1-Carboxyvinyl)-3-phosphoshikimate -> Chorismate + Phosphate | cytosol | 4.2.3.5 | WP_013567168.1 | -
ANS: Anthranilate synthase | Chorismate + L-Glutamine -> Anthranilate + L-Glutamate + H+ + Pyruvate | cytosol | 4.1.3.27 | WP_013570628.1 or (WP_013567806.1 and WP_013569103.1) | -
ANPRT: Anthranilate phosphoribosyltransferase | Anthranilate + 5-Phospho-alpha-D-ribose 1-diphosphate -> Diphosphate + N-(5-Phospho-D-ribosyl)anthranilate | cytosol | 2.4.2.18 | WP_013569636.1 | -
PRAIi: Phosphoribosylanthranilate isomerase (irreversible) | N-(5-Phospho-D-ribosyl)anthranilate -> 1-(2-Carboxyphenylamino)-1-deoxy-D-ribulose 5-phosphate | cytosol | 5.3.1.24 | WP_013570354.1 | -
IGPS: Indole-3-glycerol-phosphate synthase | 1-(2-Carboxyphenylamino)-1-deoxy-D-ribulose 5-phosphate + H+ -> C'-(3-Indolyl)-glycerol 3-phosphate + CO2 + H2O | cytosol | 4.1.1.48 | WP_013570355.1 | -
TRPS1: Tryptophan synthase (indoleglycerol phosphate) | C'-(3-Indolyl)-glycerol 3-phosphate + L-Serine -> Glyceraldehyde 3-phosphate + H2O + L-Tryptophan | cytosol | 4.2.1.20 | WP_013570344.1 and WP_041586995.1 | -
TRPAS2: Tryptophanase (L-tryptophan) | H2O + L-Tryptophan <-> Indole + Ammonium + Pyruvate | cytosol | 4.1.99.1 | - | -
TRPS2: Tryptophan synthase (indole) | Indole + L-Serine -> H2O + L-Tryptophan | cytosol | 4.2.1.20 | WP_041586995.1 | -
PHETA1: Phenylalanine transaminase | 2-Oxoglutarate + L-Phenylalanine <-> L-Glutamate + Phenylpyruvate | cytosol | 2.6.1.9 | WP_013567266.1 or WP_013569554.1 or WP_013569651.1 | -
TYRTA: Tyrosine transaminase | 2-Oxoglutarate + L-Tyrosine <-> 3-(4-Hydroxyphenyl)pyruvate + L-Glutamate | cytosol | 2.6.1.1, 2.6.1.5, 2.6.1.57 | WP_013567266.1 or WP_013569554.1 | -
CHORM: Chorismate mutase | Chorismate -> Prephenate | cytosol | 5.4.99.5 | WP_013567732.1 or WP_013570084.1 or WP_013570342.1 or WP_013570343.1 | -
PPND: Prephenate dehydrogenase | NAD+ + Prephenate -> 3-(4-Hydroxyphenyl)pyruvate + CO2 + NADH | cytosol | 1.3.1.12 | WP_013568416.1 or WP_013570340.1 | -
PPNDH: Prephenate dehydratase | H+ + Prephenate -> CO2 + H2O + Phenylpyruvate | cytosol | 4.2.1.91 | WP_013567732.1 or WP_013570343.1 | -
INDPYRD: Indole 3 pyruvate decarboxylase | H+ + Indolepyruvate <-> CO2 + Indole 3 acetaldehyde | cytosol | 4.1.1.74 | WP_013570035.1 | -

Genes: WP_013569636.1, WP_013570628.1, WP_013567806.1, WP_013569103.1, WP_013567732.1, WP_013570084.1, WP_013570342.1, WP_013570343.1, WP_013567168.1, WP_013566608.1, WP_013567175.1, WP_013568033.1, WP_049780784.1, WP_013570355.1, WP_013570035.1, WP_013567266.1, WP_013569554.1, WP_013569651.1, WP_013568416.1, WP_013570340.1, WP_013570354.1, WP_013567473.1, WP_013570344.1, WP_041586995.1